Urea degradation in Psychrobacillus insolitus

Class: Nitrogen metabolism. Proteins placed by automatic annotation (unreviewed entries).

Sub-pathway: CO(2) and NH(3) from urea (urease route)
Step 1 of 1: urease (EC 3.5.1.5). Genes: ureC (C7437_101458, A0A2W7MK25), ureB (C7437_101457, A0A2W7MQA2), ureA (C7437_101456, A0A2W7N5W9)
  urea + 2 H2O + H(+) = hydrogencarbonate + 2 NH4(+) [RHEA:20557]
